One subsystem of Gemmobacter-aquarius (paromita98/RECONSTRUCTION-OF-GENOME-SCALE-METABOLIC-MODEL), a genome-scale metabolic model of Paragemmobacter aquarius: 13 reactions and 2 genes.

1. Adenosine:phosphate alpha-D-ribosyltransferase, EC 2.4.2.1
   Phosphate + Adenosine <-> Adenine + Ribose 1-phosphate  (cytosol)
   Genes: NZ_CP028918_1_2702678_2703361
   KEGG R01561; MetaNetX MNXR103343

2. Deoxyadenosine:orthophosphate ribosyltransferase, EC 2.4.2.1
   Phosphate + Deoxyadenosine <-> Adenine + deoxyribose-1-phosphate  (cytosol)
   Genes: NZ_CP028918_1_2702678_2703361
   KEGG R02557; MetaNetX MNXR103344

3. Deoxyguanosine:orthophosphate ribosyltransferase, EC 2.4.2.2, 2.4.2.4
   Phosphate + Deoxyguanosine <-> Guanine + deoxyribose-1-phosphate  (cytosol)
   Genes: NZ_CP028918_1_2702678_2703361 or NZ_CP028918_1_2768759_2767578
   KEGG R01969; MetaNetX MNXR103346

4. guanosine:phosphate alpha-D-ribosyltransferase, EC 2.4.2.1
   Phosphate + Guanosine <-> Ribose 1-phosphate + Guanine  (cytosol)
   Genes: NZ_CP028918_1_2702678_2703361
   KEGG R02147; MetaNetX MNXR103345

5. inosine:phosphate alpha-D-ribosyltransferase, EC 2.4.2.1
   Phosphate + Inosine <-> Ribose 1-phosphate + HYXN  (cytosol)
   Genes: NZ_CP028918_1_2702678_2703361
   KEGG R01863; MetaNetX MNXR103347

6. Deoxyinosine:orthophosphate ribosyltransferase, EC 2.4.2.2, 2.4.2.4
   Phosphate + Deoxyinosine <-> HYXN + deoxyribose-1-phosphate  (cytosol)
   Genes: NZ_CP028918_1_2702678_2703361 or NZ_CP028918_1_2768759_2767578
   KEGG R02748; MetaNetX MNXR103348

7. deoxyuridine:orthophosphate 2-deoxy-D-ribosyltransferase, EC 2.4.2.2, 2.4.2.4
   Phosphate + Deoxyuridine <-> Uracil + deoxyribose-1-phosphate  (cytosol)
   Genes: NZ_CP028918_1_2702678_2703361 or NZ_CP028918_1_2768759_2767578
   KEGG R02484; MetaNetX MNXR97818

8. Uridine:phosphate alpha-D-ribosyltransferase, EC 2.4.2.2, 2.4.2.3
   Phosphate + Uridine <-> Uracil + Ribose 1-phosphate  (cytosol)
   Genes: NZ_CP028918_1_2768759_2767578
   KEGG R01876; MetaNetX MNXR103377

9. purine-nucleoside:phosphate ribosyltransferase, EC 2.4.2.1
   Phosphate + Nebularine <-> Ribose 1-phosphate + Purine  (cytosol)
   Genes: NZ_CP028918_1_2702678_2703361
   KEGG R08368; MetaNetX MNXR103350

10. 5-fluorouridine:phosphate alpha-D-ribosyltransferase, EC 2.4.2.2, 2.4.2.3
   Ribose 1-phosphate + 5-FU <-> Phosphate + 5-Fluorouridine  (cytosol)
   Genes: NZ_CP028918_1_2768759_2767578
   KEGG R08229; MetaNetX MNXR111790

11. N-Ribosylnicotinamide:orthophosphate ribosyltransferase, EC 2.4.2.1
   Phosphate + N-Ribosylnicotinamide -> H+ + Ribose 1-phosphate + Nicotinamide  (cytosol)
   Genes: NZ_CP028918_1_2702678_2703361
   KEGG R02294; MetaNetX MNXR103048

12. Nicotinate D-ribonucleoside:orthophosphate ribosyltransferase, EC 2.4.2.1
   Phosphate + Nicotinate D-ribonucleoside -> H+ + Ribose 1-phosphate + Niacin  (cytosol)
   Genes: NZ_CP028918_1_2702678_2703361
   KEGG R02295; MetaNetX MNXR102011

13. Xanthosine:orthophosphate ribosyltransferase, EC 2.4.2.1
   Phosphate + Xanthosine -> Ribose 1-phosphate + XAN  (cytosol)
   Genes: NZ_CP028918_1_2702678_2703361
   KEGG R02297; MetaNetX MNXR103349

Subsystem: nucleoside and nucleotide degradation (archaea)